Chloroalkane and chloroalkene degradation - Acetobacter senegalensis
KEGG pathway asz00625
Organism: Acetobacter senegalensis (Prokaryotes > Bacteria > Alphaproteobacteria > Acetobacter)
Genes are placed on KEGG's reference pathway by orthology. The organism may not use every step.
Class: Metabolism > Xenobiotics biodegradation and metabolism

Reactions
  2-Chloroethanol => Chloroacetaldehyde. 2-Chloroethanol + 2 Ferricytochrome c <=> Chloroacetaldehyde + 2 Ferrocytochrome c + 2 H+ (R05285, EC 1.1.2.8). Catalysed by alcohol dehydrogenase (cytochrome c): adhA (ASN_1348).
  Chloroacetaldehyde => Chloroacetic acid. Chloroacetaldehyde + NAD+ + H2O <=> Chloroacetic acid + NADH + H+ (R05286, EC 1.2.1.3). Catalysed by aldehyde dehydrogenase (NAD+): ASN_2160.
  trans-3-Chloro-2-propene-1-ol => trans-3-Chloroallyl aldehyde. trans-3-Chloro-2-propene-1-ol + NAD+ <=> trans-3-Chloroallyl aldehyde + NADH + H+ (R05233, EC 1.1.1.1). Catalysed by S-(hydroxymethyl)glutathione dehydrogenase / alcohol dehydrogenase: adhC (ASN_2313), adhC (ASN_1303), frmA (ASN_1465), adhC (ASN_2453); alcohol dehydrogenase, propanol-preferring: adh (ASN_1601), adh (ASN_315).
  trans-3-Chloroallyl aldehyde => trans-3-Chloroacrylic acid. trans-3-Chloroallyl aldehyde + H2O <=> trans-3-Chloroacrylic acid + 2 H+ (R05237, EC 1.2.1.3). Catalysed by aldehyde dehydrogenase (NAD+): ASN_2160.
  cis-3-Chloro-2-propene-1-ol => cis-3-Chloroallyl aldehyde. cis-3-Chloro-2-propene-1-ol + NAD+ <=> cis-3-Chloroallyl aldehyde + NADH + H+ (R05234, EC 1.1.1.1). Catalysed by S-(hydroxymethyl)glutathione dehydrogenase / alcohol dehydrogenase: adhC, frmA; alcohol dehydrogenase, propanol-preferring: adh.
  cis-3-Chloroallyl aldehyde => cis-3-Chloroacrylic acid. cis-3-Chloroallyl aldehyde + H2O <=> cis-3-Chloroacrylic acid + 2 H+ (R05238, EC 1.2.1.3). Catalysed by aldehyde dehydrogenase (NAD+): ASN_2160.
